L-arginine biosynthesis in Aequorivita ciconiae

Class: Amino-acid biosynthesis. Proteins placed by automatic annotation (unreviewed entries).

Sub-pathway: carbamoyl phosphate from bicarbonate
Step 1 of 1: carbamoyl-phosphate synthase (glutamine-hydrolyzing) (EC 6.3.5.5). Genes: carA (EI546_07335, A0A410G2T5)
  hydrogencarbonate + L-glutamine + 2 ATP + H2O = carbamoyl phosphate + L-glutamate + 2 ADP + phosphate + 2 H(+) [RHEA:18633]
  L-glutamine + H2O = L-glutamate + NH4(+) [RHEA:15889]
